EIF5A hypusination in Collybiopsis luxurians FD-317 M1

Class: Protein modification. Proteins placed by automatic annotation (unreviewed entries).

Member: deoxyhypusine monooxygenase (EC 1.14.99.29). Genes: LIA1 (GYMLUDRAFT_173046, A0A0D0BQ49)
  [eIF5A protein]-deoxyhypusine + AH2 + O2 = [eIF5A protein]-hypusine + A + H2O [RHEA:14101]
